# Polyketide sugar unit biosynthesis - Hydrogenophilus thermoluteolus
KEGG pathway htl00523
Organism: Hydrogenophilus thermoluteolus (Prokaryotes > Bacteria > other Pseudomonadota > Hydrogenophilus)
Derived from the reference map by orthology, which does not show that the pathway is active here.
Class: Metabolism > Metabolism of terpenoids and polyketides

dTDP-L-Rha biosynthesis, Glc-1P => dTDP-L-Rha (module M00793, complete in this genome):
1. D-Glucose 1-phosphate => dTDP-glucose. dTTP + D-Glucose 1-phosphate <=> Diphosphate + dTDP-glucose (R02328, EC 2.7.7.24). Catalysed by glucose-1-phosphate thymidylyltransferase: rmlD (HPTL_0795).
2. dTDP-glucose => dTDP-4-oxo-6-deoxy-D-glucose. dTDP-glucose <=> dTDP-4-oxo-6-deoxy-D-glucose + H2O (R06513, EC 4.2.1.46). Catalysed by dTDP-glucose 4,6-dehydratase: rmlC (HPTL_0793).
3. dTDP-4-oxo-6-deoxy-D-glucose <=> dTDP-4-dehydro-beta-L-rhamnose (R06514, EC 5.1.3.13). Catalysed by dTDP-4-dehydrorhamnose 3,5-epimerase: rmlB (HPTL_0796).
4. dTDP-4-dehydro-beta-L-rhamnose => dTDP-L-rhamnose. dTDP-L-rhamnose + NADP+ <=> dTDP-4-dehydro-beta-L-rhamnose + NADPH + H+ (R02777, EC 1.1.1.133). Catalysed by dTDP-4-dehydrorhamnose reductase: rmlA (HPTL_0794).

Modules complete in this genome:
- dTDP-L-Rha biosynthesis, Glc-1P => dTDP-L-Rha (M00793)
